Folate Metabolism in Megasphaera cerevisiae DSM 20462
Subsystem of EMBL GEMs Megasphaera cerevisiae DSM 20462, a genome-scale metabolic model of Megasphaera cerevisiae DSM 20462. It holds 10 reactions and 6 genes.
The model file names no subsystems; reactions are grouped by the subsystem or pathway that their identifiers have in BiGG, VMH, KEGG or MetaCyc, so a group may be only a fragment of its pathway.

reaction | equation | compartment | EC | gene rule | PMID
Folate reductase | Nicotinamide adenine dinucleotide phosphate - reduced + Folate => 7,8-Dihydrofolate + Nicotinamide adenine dinucleotide phosphate | cytosol | 1.5.1.3 | B5D51_RS01955 [WP_048514497_1] | -
Formate-tetrahydrofolate ligase | ATP + Formate + 5,6,7,8-Tetrahydrofolate => 10-Formyltetrahydrofolate + ADP + Phosphate | cytosol | 6.3.4.3 | B5D51_RS11545 [WP_048514974_1] or B5D51_RS14305 [WP_048515529_1] | -
Methenyltetrahydrofolate cyclohydrolase | H2O + 5,10-Methenyltetrahydrofolate <=> 10-Formyltetrahydrofolate + H+ | cytosol | 3.5.4.9 | B5D51_RS11545 [WP_048514974_1] or B5D51_RS14305 [WP_048515529_1] or WP_048515531.1 | -
Glycolaldehyde dehydrogenase | Glycolaldehyde + H2O + Nicotinamide adenine dinucleotide => Glycolate + 2 H+ + Nicotinamide adenine dinucleotide - reduced | cytosol | 1.2.1.21 | - | -
2-amino-4-hydroxy-6-hydroxymethyldihydropteridine diphosphokinase | ATP + 2 Amino 4 hydroxy 6 hydroxymethyl 7 8 dihydropteridine => AMP + H+ + 2 Amino 4 hydroxy 6 hydroxymethyl 7 8 dihydropteridine diphosphate | cytosol | - | - | -
Dihydropteroate synthase | 4-Aminobenzoate + 2 Amino 4 hydroxy 6 hydroxymethyl 7 8 dihydropteridine diphosphate => Dihydropteroate + Diphosphate | cytosol | 2.5.1.15 | folP [WP_048514556_1] | -
Methylenetetrahydrofolate dehydrogenase (NADP) | 5,10-Methylenetetrahydrofolate + Nicotinamide adenine dinucleotide phosphate <=> 5,10-Methenyltetrahydrofolate + Nicotinamide adenine dinucleotide phosphate - reduced | cytosol | 1.5.1.5 | B5D51_RS11545 [WP_048514974_1] | -
5,10-methylenetetrahydrofolate reductase (NADH) | 2 H+ + 5,10-Methylenetetrahydrofolate + Nicotinamide adenine dinucleotide - reduced => 5-Methyltetrahydrofolate + Nicotinamide adenine dinucleotide | cytosol | 1.5.1.20 | metF [WP_048515154_1] | -
5,10-methylenetetrahydrofolate reductase (NADH) | H+ + 5,10-Methylenetetrahydrofolate + Nicotinamide adenine dinucleotide - reduced => 5-Methyltetrahydrofolate + Nicotinamide adenine dinucleotide | cytosol | 1.5.1.20 | metF [WP_048515154_1] | -
5 10 methylenetetrahydrofolatereductase  NADPH | 2 H+ + 5,10-Methylenetetrahydrofolate + Nicotinamide adenine dinucleotide phosphate - reduced => 5-Methyltetrahydrofolate + Nicotinamide adenine dinucleotide phosphate | cytosol | 1.5.1.20 | metF [WP_048515154_1] | -

Genes: folP, B5D51_RS01955, B5D51_RS11545, B5D51_RS14305, WP_048515531.1, metF